MapMan bin: Cell cycle organisation > mitosis and meiosis > meiotic recombination > DNA strand exchange > HOP2-MND1 presynaptic filament stabilization complex > component MND1
Species: Olea europaea
Database: MapMan bin assignment (PLAZA 5.0)
Identifier: 13.3.5.4.5.1
Parent bin: Cell cycle organisation > mitosis and meiosis > meiotic recombination > DNA strand exchange > HOP2-MND1 presynaptic filament stabilization complex

Genes assigned to this bin (1):
- Oeu057342.1
